Gluconeogenesis in Desulfofundulus australicus DSM 11792

Class: Carbohydrate biosynthesis. Proteins placed by automatic annotation (unreviewed entries).

Member: fructose-bisphosphatase (EC 3.1.3.11); fructose-bisphosphate aldolase (EC 4.1.2.13). Genes: fbp (SAMN02745218_02196, A0A1M5BGF4)
  beta-D-fructose 1,6-bisphosphate + H2O = beta-D-fructose 6-phosphate + phosphate [RHEA:11064]
  beta-D-fructose 1,6-bisphosphate = D-glyceraldehyde 3-phosphate + dihydroxyacetone phosphate [RHEA:14729]
Member: triose-phosphate isomerase (EC 5.3.1.1). Genes: tpiA (SAMN02745218_00045, A0A1M4S9R1)
  D-glyceraldehyde 3-phosphate = dihydroxyacetone phosphate [RHEA:18585]
Member: phosphoenolpyruvate carboxykinase (ATP) (EC 4.1.1.49). Genes: SAMN02745218_01676 (A0A1M4ZRV2)
  oxaloacetate + ATP = phosphoenolpyruvate + ADP + CO2 [RHEA:18617]
